Chromatin organisation > post-translational histone modification > histone deacetylation > HD1 histone deacetylase family > class-I histone deacetylase activities > SNL-HDA19 histone deacetylase complex
Lonicera japonica, MapMan bin assignment (PLAZA 5.0)

Identifier: 12.3.2.1.1.2
Parent bin: Chromatin organisation > post-translational histone modification > histone deacetylation > HD1 histone deacetylase family > class-I histone deacetylase activities
Child terms with annotated genes: Chromatin organisation > post-translational histone modification > histone deacetylation > HD1 histone deacetylase family > class-I histone deacetylase activities > SNL-HDA19 histone deacetylase complex > deacetylase component HDA19 (3); Chromatin organisation > post-translational histone modification > histone deacetylation > HD1 histone deacetylase family > class-I histone deacetylase activities > SNL-HDA19 histone deacetylase complex > key scaffold component SNL (4); Chromatin organisation > post-translational histone modification > histone deacetylation > HD1 histone deacetylase family > class-I histone deacetylase activities > SNL-HDA19 histone deacetylase complex > associated component SAP18 (1); Chromatin organisation > post-translational histone modification > histone deacetylation > HD1 histone deacetylase family > class-I histone deacetylase activities > SNL-HDA19 histone deacetylase complex > associated component SAP30 (3); Chromatin organisation > post-translational histone modification > histone deacetylation > HD1 histone deacetylase family > class-I histone deacetylase activities > SNL-HDA19 histone deacetylase complex > associated component HDC1/Rxt3 (1)

Chromatin organisation > post-translational histone modification > histone deacetylation > HD1 histone deacetylase family > class-I histone deacetylase activities > SNL-HDA19 histone deacetylase complex > deacetylase component HDA19 (3):
Lj9C409T15 Lj9A444G105 Lj4A814G49

Chromatin organisation > post-translational histone modification > histone deacetylation > HD1 histone deacetylase family > class-I histone deacetylase activities > SNL-HDA19 histone deacetylase complex > key scaffold component SNL (4):
Lj6C798G9 Lju41A28G115 Lj3A1046T48 Lj7C406G4

Chromatin organisation > post-translational histone modification > histone deacetylation > HD1 histone deacetylase family > class-I histone deacetylase activities > SNL-HDA19 histone deacetylase complex > associated component SAP18 (1):
Lj9A574G30

Chromatin organisation > post-translational histone modification > histone deacetylation > HD1 histone deacetylase family > class-I histone deacetylase activities > SNL-HDA19 histone deacetylase complex > associated component SAP30 (3):
Lj2A182T28, Lj4A44T42, Lj8A219G32

Chromatin organisation > post-translational histone modification > histone deacetylation > HD1 histone deacetylase family > class-I histone deacetylase activities > SNL-HDA19 histone deacetylase complex > associated component HDC1/Rxt3 (1):
Lj2C616G3
